Clusters of the STRING functional association network
Organism: Streptomyces uncialis
Each line gives the genes, then the name.

OKH95454.1, OKH96406.1, OKH96408.1, OKH94648.1, OKH91304.1, OKH91305.1 -> Mixed, incl. Tetracyclin repressor-like, C-terminal domain (WHG), and Terpenoid cyclases/protein prenyltransferase alpha-alpha toroid
OKH95517.1, OKH95726.1, OKH96675.1, OKH95750.1, OKH95751.1, OKH96676.1, OKH95752.1, OKH95922.1, OKH95924.1, OKH96712.1, OKH96727.1, OKH96748.1, OKH95183.1, OKH94964.1, OKH95021.1, OKH95045.1, OKH94164.1, OKH93722.1, OKH93769.1, OKH93519.1, OKH93520.1, OKH93775.1, OKH93794.1, lspA, OKH92434.1, OKH92435.1, OKH92436.1, OKH92437.1, OKH92438.1, OKH92440.1, OKH92751.1, OKH92584.1, OKH92196.1, OKH92379.1, OKH92312.1, OKH92313.1, OKH92400.1, OKH92314.1, OKH92315.1, OKH92330.1, OKH92075.1, OKH91449.1, OKH91659.1, OKH91666.1, OKH90926.1, OKH91372.1, OKH91063.1, OKH90583.1, lnt, OKH90515.1, OKH90330.1, OKH90291.1, lnt-2, OKH90339.1 -> Mixed, incl. Beta-lactamase/transpeptidase-like, and YtcJ like
OKH95517.1, OKH95726.1, OKH96675.1, OKH95750.1, OKH95751.1, OKH96676.1, OKH95752.1, OKH95922.1, OKH95924.1, OKH96712.1, OKH96727.1, OKH96748.1, OKH95183.1, OKH94964.1, OKH95021.1, OKH95045.1, OKH93722.1, OKH93769.1, OKH93519.1, OKH93520.1, OKH93775.1, OKH93794.1, OKH92584.1, OKH92196.1, OKH92379.1, OKH92312.1, OKH92313.1, OKH92400.1, OKH92314.1, OKH92315.1, OKH92330.1, OKH92075.1, OKH91449.1, OKH91659.1, OKH91666.1, OKH90926.1, OKH91372.1, OKH91063.1, OKH90583.1, OKH90515.1, OKH90330.1 -> Mixed, incl. Beta-lactamase-related, and Serine-type exopeptidase activity
OKH95517.1, OKH95726.1, OKH95922.1, OKH95924.1, OKH96712.1, OKH96727.1, OKH96748.1, OKH95183.1, OKH94964.1, OKH95021.1, OKH95045.1, OKH93722.1, OKH93769.1, OKH93519.1, OKH93520.1, OKH93775.1, OKH93794.1, OKH92584.1, OKH92196.1, OKH92379.1, OKH92312.1, OKH92313.1, OKH92400.1, OKH92314.1, OKH92315.1, OKH92330.1, OKH92075.1, OKH91449.1, OKH91659.1, OKH91666.1, OKH90926.1, OKH91372.1, OKH91063.1, OKH90583.1, OKH90515.1, OKH90330.1 -> Beta-lactamase-related, and Serine-type exopeptidase activity
OKH95517.1, OKH95726.1, OKH95922.1, OKH96727.1, OKH96748.1, OKH95183.1, OKH94964.1, OKH95021.1, OKH95045.1, OKH93722.1, OKH93775.1, OKH93794.1, OKH92584.1, OKH92330.1, OKH92075.1, OKH91449.1, OKH91659.1, OKH91666.1, OKH90926.1, OKH90583.1, OKH90515.1, OKH90330.1 -> Beta-lactamase-related, and Serine-type exopeptidase activity
OKH95726.1, OKH96727.1, OKH95021.1, OKH95045.1, OKH93722.1, OKH93794.1, OKH92584.1, OKH92330.1, OKH92075.1, OKH91659.1, OKH91666.1, OKH90926.1, OKH90330.1 -> Beta-lactamase-related
OKH95021.1, OKH92584.1, OKH92330.1, OKH92075.1, OKH91659.1, OKH91666.1, OKH90926.1 -> Beta-lactamase-related
OKH95517.1, OKH95922.1, OKH96748.1, OKH93775.1, OKH90515.1 -> Serine-type exopeptidase activity
OKH95924.1, OKH96712.1, OKH93769.1, OKH93519.1, OKH93520.1, OKH92196.1, OKH92379.1, OKH92312.1, OKH92313.1, OKH92400.1, OKH92314.1, OKH92315.1 -> Mixed, incl. Bacterial exopeptidase dimerisation domain, and Peptidase S9, prolyl oligopeptidase, catalytic domain
OKH93769.1, OKH93519.1, OKH93520.1, OKH92196.1, OKH92379.1 -> Bacterial exopeptidase dimerisation domain, and Dienelactone hydrolase family
OKH92312.1, OKH92313.1, OKH92400.1, OKH92314.1, OKH92315.1 -> Mixed, incl. Lrp/AsnC ligand binding domain, and YtcJ like
OKH96675.1, OKH95750.1, OKH95751.1, OKH96676.1, OKH95752.1 -> Mixed, incl. Beta-lactamase-related
OKH94164.1, lspA, OKH92434.1, OKH92435.1, OKH92436.1, OKH92437.1, OKH92438.1, OKH92440.1, OKH92751.1, lnt, OKH90291.1, lnt-2, OKH90339.1 -> Mixed, incl. Apolipoprotein N-acyltransferase, and YtcJ like
OKH94164.1, lspA, OKH92434.1, OKH92435.1, lnt, lnt-2 -> Mixed, incl. Apolipoprotein N-acyltransferase, and Aspartic-type peptidase activity
OKH92436.1, OKH92437.1, OKH92438.1, OKH92440.1, OKH92751.1 -> Mixed, incl. YtcJ like, and Transcription regulator HTH, AsnC-type, conserved site
OKH95829.1, murQ, OKH95831.1, OKH95832.1, OKH96685.1, OKH95833.1, OKH95834.1, OKH95835.1, OKH95836.1, OKH93850.1, OKH93851.1, OKH93852.1, OKH93656.1, OKH93657.1, OKH93658.1, OKH93659.1, OKH93663.1, OKH93791.1, OKH93664.1, OKH93665.1, OKH93666.1 -> Mostly uncharacterized, incl. Peptidase family S66, and SIS domain
OKH93850.1, OKH93851.1, OKH93852.1, OKH93656.1, OKH93657.1, OKH93658.1, OKH93659.1, OKH93663.1, OKH93791.1, OKH93664.1, OKH93665.1, OKH93666.1 -> Mixed, incl. Peptidase family S66, and ArgE/DapE/ACY1/CPG2/YscS, conserved site
OKH93663.1, OKH93791.1, OKH93664.1, OKH93665.1, OKH93666.1 -> Mixed, incl. Peptidase family S66, and ArgE/DapE/ACY1/CPG2/YscS, conserved site
murQ, OKH95831.1, OKH95832.1, OKH96685.1, OKH95833.1 -> SIS domain, and Pyrophosphatase activity
OKH95343.1, OKH95564.1, OKH95565.1, OKH95566.1, OKH95926.1, OKH96203.1, OKH96204.1, OKH96205.1, OKH96206.1, OKH96552.1, OKH94510.1, OKH94511.1, OKH94678.1, OKH94679.1, OKH95236.1, OKH95237.1, OKH94681.1, OKH95261.1, OKH93847.1, OKH93856.1, OKH93959.1, OKH93960.1, OKH93017.1, OKH93018.1, OKH93019.1, OKH93113.1, OKH92795.1, OKH92304.1, OKH92305.1, OKH91753.1, OKH92066.1, OKH91595.1, OKH91735.1, OKH90786.1, OKH90903.1, OKH90913.1, OKH90914.1, OKH90915.1, OKH90929.1, OKH91267.1, OKH91292.1, OKH91293.1, OKH91294.1, OKH91295.1, OKH90719.1, OKH90720.1, OKH90721.1, OKH90723.1 -> Mostly uncharacterized, incl. ATPase, AAA-3, and Domain of unknown function DUF58
OKH95564.1, OKH95565.1, OKH95566.1, OKH95926.1, OKH96203.1, OKH96204.1, OKH96205.1, OKH96206.1, OKH96552.1, OKH94510.1, OKH94678.1, OKH94679.1, OKH95236.1, OKH95237.1, OKH94681.1, OKH95261.1, OKH93847.1, OKH93856.1, OKH93959.1, OKH93960.1, OKH93017.1, OKH93018.1, OKH93019.1, OKH93113.1, OKH92795.1, OKH92304.1, OKH92305.1, OKH91753.1, OKH92066.1, OKH91595.1, OKH91735.1, OKH90786.1, OKH90903.1, OKH90913.1, OKH90914.1, OKH90915.1, OKH90929.1, OKH91292.1, OKH91293.1, OKH91294.1, OKH91295.1 -> Mostly uncharacterized, incl. ATPase, AAA-3, and Domain of unknown function DUF58
OKH95584.1, OKH96142.1, OKH96143.1, OKH94644.1, OKH94705.1, OKH94706.1, OKH94897.1, OKH94898.1, OKH94900.1, OKH94973.1, OKH93896.1, OKH94195.1, OKH93616.1, OKH93617.1, OKH93618.1, OKH93685.1, OKH93687.1, OKH93797.1, OKH92747.1, OKH92748.1, OKH90324.1 -> Mixed, incl. Alcohol dehydrogenase, zinc-type, conserved site, and Glycerolipid metabolism
OKH95926.1, OKH96552.1, OKH94510.1, OKH94678.1, OKH94679.1, OKH95236.1, OKH95237.1, OKH94681.1, OKH95261.1, OKH93847.1, OKH93856.1, OKH93017.1, OKH93018.1, OKH93019.1, OKH93113.1, OKH91753.1, OKH92066.1, OKH90913.1, OKH90914.1, OKH90915.1, OKH91292.1, OKH91293.1, OKH91294.1, OKH91295.1 -> Mostly uncharacterized, incl. ATPase, AAA-3, and Domain of unknown function DUF58
OKH95926.1, OKH96552.1, OKH94510.1, OKH94678.1, OKH94679.1, OKH95236.1, OKH95237.1, OKH94681.1, OKH95261.1, OKH93847.1, OKH93856.1, OKH93113.1, OKH90913.1, OKH90914.1, OKH90915.1 -> Mixed, incl. Polyketide cyclase / dehydrase and lipid transport, and Iron-containing redox enzyme
OKH95926.1, OKH96552.1, OKH94510.1, OKH94678.1, OKH94679.1, OKH95236.1, OKH95237.1, OKH94681.1, OKH95261.1, OKH93847.1 -> Mixed, incl. Polyketide cyclase / dehydrase and lipid transport, and Iron-containing redox enzyme
OKH95926.1, OKH94678.1, OKH94679.1, OKH95236.1, OKH95237.1 -> Mixed, incl. Iron-containing redox enzyme, and Peptidoglycan recognition protein
OKH95584.1, OKH96142.1, OKH96143.1, OKH94644.1, OKH94705.1, OKH94706.1, OKH94973.1, OKH93896.1, OKH94195.1, OKH93616.1, OKH93617.1, OKH93618.1, OKH90324.1 -> Alcohol dehydrogenase, zinc-type, conserved site, and Cellular response to aldehyde
OKH93856.1, OKH93113.1, OKH90913.1, OKH90914.1, OKH90915.1 -> Mixed, incl. Orc1-like, AAA ATPase domain, and Transcription regulators MarR/SlyA-like
OKH91753.1, OKH92066.1, OKH91292.1, OKH91293.1, OKH91294.1, OKH91295.1 -> Mixed, incl. ATPase, AAA-3, and Domain of unknown function DUF58
OKH95564.1, OKH95565.1, OKH95566.1, OKH96203.1, OKH96204.1, OKH96205.1, OKH96206.1, OKH93959.1, OKH93960.1, OKH92795.1, OKH92304.1, OKH92305.1, OKH91595.1, OKH91735.1, OKH90786.1, OKH90903.1, OKH90929.1 -> Mostly uncharacterized, incl. DNA-binding HTH domain, TetR-type, conserved site, and Type II CAAX prenyl endopeptidase Rce1-like
OKH92304.1, OKH92305.1, OKH91595.1, OKH91735.1, OKH90786.1 -> Mixed, incl. MerR HTH family regulatory protein, and Carboxypeptidase
OKH94644.1, OKH94705.1, OKH94706.1, OKH94973.1, OKH93896.1, OKH94195.1 -> Alcohol dehydrogenase, zinc-type, conserved site, and Aldehyde dehydrogenase (NAD+) activity
OKH96203.1, OKH96204.1, OKH96205.1, OKH96206.1, OKH93959.1, OKH93960.1, OKH92795.1, OKH90903.1 -> Mixed, incl. Ubiquitin-activating enzyme, and DNA-binding HTH domain, TetR-type, conserved site
OKH95343.1, OKH90719.1, OKH90720.1, OKH90721.1, OKH90723.1 -> Mixed, incl. Domain of unknown function DUF2510, and Phenazine biosynthesis-like protein
OKH95522.1, apeB, OKH95524.1, OKH95525.1, OKH95563.1, OKH95605.1 -> Mixed, incl. Pirin, and SseB protein N-terminal domain
OKH95949.1, OKH96272.1, OKH96274.1, OKH95136.1, OKH95137.1, OKH93859.1, OKH94266.1, OKH93860.1, OKH94241.1, OKH91556.1, OKH91558.1, OKH91559.1, OKH91560.1, OKH90878.1, OKH91321.1, OKH91322.1 -> Mixed, incl. Aldo/keto reductase family, and PhoH-like protein
OKH96272.1, OKH96274.1, OKH94241.1, OKH90878.1, OKH91321.1, OKH91322.1 -> Aldo/keto reductase family, and PhoH-like protein
OKH93859.1, OKH94266.1, OKH93860.1, OKH91558.1, OKH91559.1, OKH91560.1 -> Mixed, incl. Protein of unknown function DUF6191, and Glucose/Sorbosone dehydrogenase
OKH95370.1, OKH95371.1, OKH95372.1, OKH95373.1, OKH95866.1, OKH95867.1, OKH95868.1, OKH96704.1, OKH95894.1, OKH96013.1, OKH96186.1, OKH96187.1, OKH96188.1, OKH96768.1, OKH96189.1, OKH96191.1, OKH96198.1, OKH96199.1, OKH96201.1, OKH96420.1, OKH94457.1, OKH94665.1, OKH95265.1, OKH94830.1, OKH94908.1, OKH94909.1, OKH94910.1, OKH94268.1, OKH93885.1, OKH93886.1, OKH93887.1, OKH94101.1, OKH94120.1, OKH94142.1, ucmS3, ucmS2, ucmT1, ucmS1, ucmG, ucmB, OKH93731.1, OKH92903.1, OKH92505.1, OKH92381.1, OKH91773.1, OKH91297.1, OKH91158.1, OKH91396.1, orn, OKH91244.1, OKH91245.1, OKH90566.1, OKH90754.1, OKH90504.1, OKH90348.1 -> Mixed, incl. DNA binding HTH domain, AraC-type, and Glyoxalase/fosfomycin resistance/dioxygenase domain
OKH95370.1, OKH95371.1, OKH95372.1, OKH95373.1, OKH95866.1, OKH95867.1, OKH95868.1, OKH96704.1, OKH95894.1, OKH96186.1, OKH96187.1, OKH96188.1, OKH96768.1, OKH96189.1, OKH96191.1, OKH96198.1, OKH96199.1, OKH96201.1, OKH96420.1, OKH94457.1, OKH94665.1, OKH95265.1, OKH94830.1, OKH93886.1, OKH94101.1, OKH94120.1, OKH94142.1, ucmS3, ucmS2, ucmT1, ucmS1, ucmG, ucmB, OKH93731.1, OKH92903.1, OKH92505.1, OKH92381.1, OKH91773.1, OKH91297.1, OKH91158.1, OKH91396.1, orn, OKH91244.1, OKH91245.1, OKH90566.1, OKH90754.1, OKH90504.1, OKH90348.1 -> Mixed, incl. DNA binding HTH domain, AraC-type, and Glyoxalase/fosfomycin resistance/dioxygenase domain
